Organism: Dictyoglomus turgidum DSM 6724. Proteins placed by automatic annotation (unreviewed entries).

Sub-pathway: phenylpyruvate from prephenate
Step 1 of 1: prephenate dehydratase (EC 4.2.1.51); chorismate mutase (EC 5.4.99.5). Genes: Dtur_1641 (B8E340)
  prephenate + H(+) = 3-phenylpyruvate + CO2 + H2O [RHEA:21648]
  chorismate = prephenate [RHEA:13897]

Pathway: L-phenylalanine biosynthesis (amino-acid biosynthesis) in Dictyoglomus turgidum DSM 6724.
